# O-Antigen nucleotide sugar biosynthesis - Oncorhynchus keta (chum salmon)
KEGG pathway oke00541
Organism: Oncorhynchus keta (chum salmon) (Eukaryotes > Animals > Fishes > other Teleostei)
Derived from the reference map by orthology, which does not show that the pathway is active here.
Class: Metabolism > Glycan biosynthesis and metabolism

CMP-Neu5Ac/Neu5Gc biosynthesis, animals, UDP-GlcNAc => CMP-Neu5Ac => CMP-Neu5Gc (module M00955, complete in this genome)
1. UDP-N-acetyl-alpha-D-glucosamine => N-Acetyl-D-mannosamine. UDP-N-acetyl-alpha-D-glucosamine + H2O <=> N-Acetyl-D-mannosamine + UDP (R00414, EC 3.2.1.183). Catalysed by bifunctional UDP-N-acetylglucosamine 2-epimerase / N-acetylmannosamine kinase: 118361856, 118395465.
2. N-Acetyl-D-mannosamine => N-Acetyl-D-mannosamine 6-phosphate. ATP + N-Acetyl-D-mannosamine <=> ADP + N-Acetyl-D-mannosamine 6-phosphate (R02705, EC 2.7.1.60). Catalysed by bifunctional UDP-N-acetylglucosamine 2-epimerase / N-acetylmannosamine kinase: 118361856, 118395465.
3. N-Acetyl-D-mannosamine 6-phosphate <=> N-Acetylneuraminate 9-phosphate. N-Acetylneuraminate 9-phosphate + Orthophosphate <=> N-Acetyl-D-mannosamine 6-phosphate + Phosphoenolpyruvate + H2O (R04435, EC 2.5.1.56, 2.5.1.57). Catalysed by sialic acid synthase: 118362993, 118362994, 118395463.
4. N-Acetylneuraminate 9-phosphate => N-Acetylneuraminate. N-Acetylneuraminate 9-phosphate + H2O <=> N-Acetylneuraminate + Orthophosphate (R01805, EC 3.1.3.29). Catalysed by N-acylneuraminate-9-phosphatase: nanp (118401788).
5. N-Acetylneuraminate <=> CMP-N-acetylneuraminate. CTP + N-Acetylneuraminate <=> Diphosphate + CMP-N-acetylneuraminate (R01117, EC 2.7.7.43). Catalysed by N-acylneuraminate/3-deoxy-D-glycero-D-galacto-nononate cytidylyltransferase: 118362102, 118377932, 118377933, 118377934.
6. CMP-N-acetylneuraminate => CMP-N-glycoloylneuraminate. CMP-N-acetylneuraminate + 2 Ferrocytochrome b5 + Oxygen + 2 H+ <=> CMP-N-glycoloylneuraminate + 2 Ferricytochrome b5 + H2O (R01115, EC 1.14.18.2). Catalysed by CMP-N-acetylneuraminate monooxygenase: 118370425.

GDP-L-Fuc biosynthesis, GDP-Man => GDP-L-Fuc (module M01016, complete in this genome)
1. GDP-mannose => GDP-4-dehydro-6-deoxy-D-mannose. GDP-mannose <=> GDP-4-dehydro-6-deoxy-D-mannose + H2O (R00888, EC 4.2.1.47). Catalysed by GDPmannose 4,6-dehydratase: gmds (118385841).
2. GDP-4-dehydro-6-deoxy-D-mannose => GDP-L-fucose. GDP-L-fucose + NADP+ <=> GDP-4-dehydro-6-deoxy-D-mannose + NADPH + H+ (R05692, EC 1.1.1.271). Catalysed by GDP-L-fucose synthase: 118358817, 118378075, 118378835, 118393374.

Further reactions
  UDP-glucose => UDP-glucuronate. UDP-glucose + H2O + 2 NAD+ <=> UDP-glucuronate + 2 NADH + 2 H+ (R00286, EC 1.1.1.22). Catalysed by UDPglucose 6-dehydrogenase: 118385010, 118390478, ugdh (127924723).
  dTDP-glucose => dTDP-4-oxo-6-deoxy-D-glucose. dTDP-glucose <=> dTDP-4-oxo-6-deoxy-D-glucose + H2O (R06513, EC 4.2.1.46). Catalysed by dTDP-glucose 4,6-dehydratase: 118363887, 118372386.
  D-Mannose 6-phosphate => 3-Deoxy-D-glycero-D-galacto-non-2-ulopyranosonate 9-phosphate. Phosphoenolpyruvate + D-Mannose 6-phosphate + H2O <=> 3-Deoxy-D-glycero-D-galacto-non-2-ulopyranosonate 9-phosphate + Orthophosphate (R11439, EC 2.5.1.132). Catalysed by sialic acid synthase: 118362993, 118362994, 118395463.
  3-Deoxy-D-glycero-D-galacto-non-2-ulopyranosonate => CMP-3-deoxy-D-glycero-D-galacto-non-2-ulopyranosonate. CTP + 3-Deoxy-D-glycero-D-galacto-non-2-ulopyranosonate <=> Diphosphate + CMP-3-deoxy-D-glycero-D-galacto-non-2-ulopyranosonate (R11441, EC 2.7.7.92). Catalysed by N-acylneuraminate/3-deoxy-D-glycero-D-galacto-nononate cytidylyltransferase: 118362102, 118377932, 118377933, 118377934.
  D-Mannose 1-phosphate <=> GDP-mannose. GTP + D-Mannose 1-phosphate <=> Diphosphate + GDP-mannose (R00885, EC 2.7.7.13). Catalysed by mannose-1-phosphate guanylyltransferase: 118367148, gmppb (118374420), 118385959.
  Ferrocytochrome b5 + N-Acetylneuraminate => Ferricytochrome b5 + N-Glycoloyl-neuraminate. N-Acetylneuraminate + 2 Ferrocytochrome b5 + Oxygen + 2 H+ <=> N-Glycoloyl-neuraminate + 2 Ferricytochrome b5 + H2O (R01803, EC 1.14.18.2). Catalysed by CMP-N-acetylneuraminate monooxygenase: 118370425.
  N-Glycoloyl-neuraminate <=> CMP-N-glycoloylneuraminate. CTP + N-Glycoloyl-neuraminate <=> Diphosphate + CMP-N-glycoloylneuraminate (R04215, EC 2.7.7.43). Catalysed by N-acylneuraminate/3-deoxy-D-glycero-D-galacto-nononate cytidylyltransferase: 118362102, 118377932, 118377933, 118377934.
  Ferricytochrome b5 => Ferrocytochrome b5. NADH + 2 Ferricytochrome b5 <=> NAD+ + 2 Ferrocytochrome b5 + H+ (R00100, EC 1.6.2.2). Catalysed by cytochrome-b5 reductase: 118366364, 118367758, 118377843, 118388701, 118400410, 118400738.
  N-Acetylneuraminate => N-Acetyl-D-mannosamine. N-Acetylneuraminate <=> N-Acetyl-D-mannosamine + Pyruvate (R01811, EC 4.1.3.3). Catalysed by N-acetylneuraminate lyase: npl (118390296).
  D-Glucose 1-phosphate <=> UDP-glucose. UTP + D-Glucose 1-phosphate <=> Diphosphate + UDP-glucose (R00289, EC 2.7.7.9). Catalysed by UTP--glucose-1-phosphate uridylyltransferase: 118365003, 118389169, 127923344.
  N-Acetyl-alpha-D-glucosamine 1-phosphate => UDP-N-acetyl-alpha-D-glucosamine. UTP + N-Acetyl-alpha-D-glucosamine 1-phosphate <=> Diphosphate + UDP-N-acetyl-alpha-D-glucosamine (R00416, EC 2.7.7.23). Catalysed by UDP-N-acetylglucosamine/UDP-N-acetylgalactosamine diphosphorylase: 118359013, uap1l1 (118387337), 118392865.

Modules complete in this genome
  CMP-Neu5Ac/Neu5Gc biosynthesis, animals, UDP-GlcNAc => CMP-Neu5Ac => CMP-Neu5Gc (M00955)
  GDP-L-Fuc biosynthesis, GDP-Man => GDP-L-Fuc (M01016)
